Pathway: Fatty acid degradation - Tepidimonas taiwanensis
KEGG pathway ttw00071
Organism: Tepidimonas taiwanensis (Prokaryotes > Bacteria > Betaproteobacteria > Tepidimonas)
Projected from a reference pathway through KEGG orthologs, so not all of it need apply to this organism.
Class: Metabolism > Lipid metabolism

beta-Oxidation (module M00087, complete in this genome):
Step 1: Palmitoyl-CoA => trans-Hexadec-2-enoyl-CoA. Palmitoyl-CoA + FAD <=> trans-Hexadec-2-enoyl-CoA + FADH2 (R01279, EC 1.3.8.7). Catalysed by acyl-CoA dehydrogenase: LCC91_05690.
Step 2: trans-Hexadec-2-enoyl-CoA <=> (S)-3-Hydroxyhexadecanoyl-CoA. (S)-3-Hydroxyhexadecanoyl-CoA <=> trans-Hexadec-2-enoyl-CoA + H2O (R04738, EC 4.2.1.17). Catalysed by enoyl-CoA hydratase: LCC91_01280.
Step 3: (S)-3-Hydroxyhexadecanoyl-CoA <=> 3-Oxopalmitoyl-CoA. (S)-3-Hydroxyhexadecanoyl-CoA + NAD+ <=> 3-Oxopalmitoyl-CoA + NADH + H+ (R04737, EC 1.1.1.35). Catalysed by 3-hydroxyacyl-CoA dehydrogenase: LCC91_05970, LCC91_07450.
Step 4: 3-Oxopalmitoyl-CoA <=> Tetradecanoyl-CoA + Acetyl-CoA. Tetradecanoyl-CoA + Acetyl-CoA <=> CoA + 3-Oxopalmitoyl-CoA (R03991, EC 2.3.1.16). Catalysed by acetyl-CoA acyltransferase: LCC91_05965, LCC91_07445.
Step 5: Tetradecanoyl-CoA => trans-Tetradec-2-enoyl-CoA. Tetradecanoyl-CoA + FAD <=> trans-Tetradec-2-enoyl-CoA + FADH2 (R03990, EC 1.3.8.7). Catalysed by acyl-CoA dehydrogenase: LCC91_05690.
Step 6: trans-Tetradec-2-enoyl-CoA <=> (S)-3-Hydroxytetradecanoyl-CoA. (S)-3-Hydroxytetradecanoyl-CoA <=> trans-Tetradec-2-enoyl-CoA + H2O (R04740, EC 4.2.1.17). Catalysed by enoyl-CoA hydratase: LCC91_01280.
Step 7: (S)-3-Hydroxytetradecanoyl-CoA <=> 3-Oxotetradecanoyl-CoA. (S)-3-Hydroxytetradecanoyl-CoA + NAD+ <=> 3-Oxotetradecanoyl-CoA + NADH (R04739, EC 1.1.1.35). Catalysed by 3-hydroxyacyl-CoA dehydrogenase: LCC91_05970, LCC91_07450.
Step 8: 3-Oxotetradecanoyl-CoA <=> Lauroyl-CoA + Acetyl-CoA. Lauroyl-CoA + Acetyl-CoA <=> CoA + 3-Oxotetradecanoyl-CoA (R03858, EC 2.3.1.16). Catalysed by acetyl-CoA acyltransferase: LCC91_05965, LCC91_07445.
Step 9: Lauroyl-CoA => 2-trans-Dodecenoyl-CoA. Lauroyl-CoA + FAD <=> 2-trans-Dodecenoyl-CoA + FADH2 (R03857, EC 1.3.8.7). Catalysed by acyl-CoA dehydrogenase: LCC91_05690.
Step 10: 2-trans-Dodecenoyl-CoA <=> (S)-3-Hydroxydodecanoyl-CoA. (S)-3-Hydroxydodecanoyl-CoA <=> 2-trans-Dodecenoyl-CoA + H2O (R04170, EC 4.2.1.17). Catalysed by enoyl-CoA hydratase: LCC91_01280.
Step 11: (S)-3-Hydroxydodecanoyl-CoA <=> 3-Oxododecanoyl-CoA. (S)-3-Hydroxydodecanoyl-CoA + NAD+ <=> 3-Oxododecanoyl-CoA + NADH + H+ (R04741, EC 1.1.1.35). Catalysed by 3-hydroxyacyl-CoA dehydrogenase: LCC91_05970, LCC91_07450.
Step 12: 3-Oxododecanoyl-CoA <=> Decanoyl-CoA + Acetyl-CoA. Decanoyl-CoA + Acetyl-CoA <=> CoA + 3-Oxododecanoyl-CoA (R04742, EC 2.3.1.16). Catalysed by acetyl-CoA acyltransferase: LCC91_05965, LCC91_07445.
Step 13: Decanoyl-CoA => trans-Dec-2-enoyl-CoA. Decanoyl-CoA + FAD <=> trans-Dec-2-enoyl-CoA + FADH2 (R04754, EC 1.3.8.7). Catalysed by acyl-CoA dehydrogenase: LCC91_05690.
Step 14: trans-Dec-2-enoyl-CoA <=> (S)-Hydroxydecanoyl-CoA. (S)-Hydroxydecanoyl-CoA <=> trans-Dec-2-enoyl-CoA + H2O (R04744, EC 4.2.1.17). Catalysed by enoyl-CoA hydratase: LCC91_01280.
Step 15: (S)-Hydroxydecanoyl-CoA <=> 3-Oxodecanoyl-CoA. (S)-Hydroxydecanoyl-CoA + NAD+ <=> 3-Oxodecanoyl-CoA + NADH + H+ (R04743, EC 1.1.1.35). Catalysed by 3-hydroxyacyl-CoA dehydrogenase: LCC91_05970, LCC91_07450.
Step 16: 3-Oxodecanoyl-CoA <=> Octanoyl-CoA + Acetyl-CoA. Octanoyl-CoA + Acetyl-CoA <=> CoA + 3-Oxodecanoyl-CoA (R03778, EC 2.3.1.16). Catalysed by acetyl-CoA acyltransferase: LCC91_05965, LCC91_07445.
Step 17: Octanoyl-CoA => trans-Oct-2-enoyl-CoA. Octanoyl-CoA + FAD <=> trans-Oct-2-enoyl-CoA + FADH2 (R03777, EC 1.3.8.7). Catalysed by acyl-CoA dehydrogenase: LCC91_05690.
Step 18: trans-Oct-2-enoyl-CoA <=> (S)-3-Hydroxyoctanoyl-CoA. (S)-3-Hydroxyoctanoyl-CoA <=> trans-Oct-2-enoyl-CoA + H2O (R04746, EC 4.2.1.17). Catalysed by enoyl-CoA hydratase: LCC91_01280.
Step 19: (S)-3-Hydroxyoctanoyl-CoA <=> 3-Oxooctanoyl-CoA. (S)-3-Hydroxyoctanoyl-CoA + NAD+ <=> 3-Oxooctanoyl-CoA + NADH + H+ (R04745, EC 1.1.1.35). Catalysed by 3-hydroxyacyl-CoA dehydrogenase: LCC91_05970, LCC91_07450.
Step 20: 3-Oxooctanoyl-CoA <=> Hexanoyl-CoA + Acetyl-CoA. Hexanoyl-CoA + Acetyl-CoA <=> CoA + 3-Oxooctanoyl-CoA (R04747, EC 2.3.1.16). Catalysed by acetyl-CoA acyltransferase: LCC91_05965, LCC91_07445.
Step 21: Hexanoyl-CoA => trans-Hex-2-enoyl-CoA. Hexanoyl-CoA + FAD <=> trans-Hex-2-enoyl-CoA + FADH2 (R04751, EC 1.3.8.1, 1.3.8.7). Catalysed by butyryl-CoA dehydrogenase: LCC91_00815; acyl-CoA dehydrogenase: LCC91_05690.
Step 22: trans-Hex-2-enoyl-CoA <=> (S)-Hydroxyhexanoyl-CoA. (S)-Hydroxyhexanoyl-CoA <=> trans-Hex-2-enoyl-CoA + H2O (R04749, EC 4.2.1.17). Catalysed by enoyl-CoA hydratase: LCC91_01280.
Step 23: (S)-Hydroxyhexanoyl-CoA <=> 3-Oxohexanoyl-CoA. (S)-Hydroxyhexanoyl-CoA + NAD+ <=> 3-Oxohexanoyl-CoA + NADH + H+ (R04748, EC 1.1.1.35). Catalysed by 3-hydroxyacyl-CoA dehydrogenase: LCC91_05970, LCC91_07450.
Step 24: 3-Oxohexanoyl-CoA <=> Butanoyl-CoA + Acetyl-CoA. Acetyl-CoA + Butanoyl-CoA <=> CoA + 3-Oxohexanoyl-CoA (R01177, EC 2.3.1.16, 2.3.1.9). Catalysed by acetyl-CoA C-acetyltransferase: LCC91_00810, LCC91_05555, LCC91_05965; acetyl-CoA acyltransferase: LCC91_05965, LCC91_07445.
Step 25: Butanoyl-CoA => Crotonoyl-CoA. Butanoyl-CoA + FAD <=> FADH2 + Crotonoyl-CoA (R01175, EC 1.3.8.1, 1.3.8.7). Catalysed by butyryl-CoA dehydrogenase: LCC91_00815; acyl-CoA dehydrogenase: LCC91_05690.
Step 26: Crotonoyl-CoA <=> (S)-3-Hydroxybutanoyl-CoA. (S)-3-Hydroxybutanoyl-CoA <=> Crotonoyl-CoA + H2O (R03026, EC 4.2.1.17). Catalysed by enoyl-CoA hydratase: LCC91_01280.
Step 27: (S)-3-Hydroxybutanoyl-CoA <=> Acetoacetyl-CoA. (S)-3-Hydroxybutanoyl-CoA + NAD+ <=> Acetoacetyl-CoA + NADH + H+ (R01975, EC 1.1.1.35). Catalysed by 3-hydroxyacyl-CoA dehydrogenase: LCC91_05970, LCC91_07450.
Step 28: Acetoacetyl-CoA <=> Acetyl-CoA. 2 Acetyl-CoA <=> CoA + Acetoacetyl-CoA (R00238, EC 2.3.1.16, 2.3.1.9). Catalysed by acetyl-CoA C-acetyltransferase: LCC91_00810, LCC91_05555, LCC91_05965; acetyl-CoA acyltransferase: LCC91_05965, LCC91_07445.

Further reactions:
Hexadecanoic acid <=> Palmitoyl-CoA. ATP + Hexadecanoic acid + CoA <=> AMP + Palmitoyl-CoA + Diphosphate (R01280, EC 6.2.1.3). Catalysed by long-chain-fatty-acid---CoA ligase: LCC91_00740, LCC91_11820, LCC91_13135.
Glutaryl-CoA => Crotonoyl-CoA. Glutaryl-CoA + FAD <=> FADH2 + Crotonoyl-CoA + CO2 (R02487, EC 1.3.8.6). Catalysed by glutaryl-CoA dehydrogenase: LCC91_02840.

Compounds on the reference map, across all species:
CoA; Acetyl-CoA; Aldehyde; Butanoyl-CoA; Palmitoyl-CoA; Fatty acid; Primary alcohol; Acyl-carrier protein; Hexadecanoic acid; Acetoacetyl-CoA; Reduced rubredoxin; Oxidized rubredoxin; Glutarate; Hexadecanal; Glutaryl-CoA; Long-chain fatty acid; 1-Hexadecanol; Crotonoyl-CoA; (S)-3-Hydroxybutanoyl-CoA; Alkane; Lauroyl-CoA; Octanoyl-CoA; Tetradecanoyl-CoA; L-Palmitoylcarnitine; 2-trans-Dodecenoyl-CoA; omega-Hydroxy fatty acid; (R)-3-Hydroxybutanoyl-CoA; alpha-Hydroxy fatty acid; (S)-3-Hydroxyhexadecanoyl-CoA; 3-Oxopalmitoyl-CoA; (S)-3-Hydroxytetradecanoyl-CoA; 3-Oxotetradecanoyl-CoA; (S)-3-Hydroxydodecanoyl-CoA; 3-Oxododecanoyl-CoA; (S)-Hydroxydecanoyl-CoA; 3-Oxodecanoyl-CoA; (S)-3-Hydroxyoctanoyl-CoA; 3-Oxooctanoyl-CoA; (S)-Hydroxyhexanoyl-CoA; 3-Oxohexanoyl-CoA; Hexanoyl-CoA; trans-Hex-2-enoyl-CoA; trans-Hexadec-2-enoyl-CoA; trans-Tetradec-2-enoyl-CoA; Decanoyl-CoA; trans-Dec-2-enoyl-CoA; trans-Oct-2-enoyl-CoA; trans,cis-Lauro-2,6-dienoyl-CoA; cis,cis-3,6-Dodecadienoyl-CoA; Long-chain acyl-[acyl-carrier protein]

Modules complete in this genome:
beta-Oxidation, acyl-CoA synthesis (M00086)
beta-Oxidation (M00087)

Related pathways:
Citrate cycle (TCA cycle); Fatty acid biosynthesis; Glycerolipid metabolism; Glyoxylate and dicarboxylate metabolism; Butanoate metabolism
